Organism: Komagataeibacter xylinus. Proteins placed by automatic annotation (unreviewed entries).

Member: ribonucleoside-diphosphate reductase (EC 1.17.4.1). Genes: CFR75_06410 (A0A318PMU7), CFR75_15195 (A0A318PYH9)
  a 2'-deoxyribonucleoside 5'-diphosphate + [thioredoxin]-disulfide + H2O = a ribonucleoside 5'-diphosphate + [thioredoxin]-dithiol [RHEA:23252]

Pathway: DNA replication (genetic information processing) in Komagataeibacter xylinus.
